# Glyoxylate and dicarboxylate metabolism - Mercenaria mercenaria (northern quahog)
KEGG pathway mmer00630
Organism: Mercenaria mercenaria (northern quahog) (Eukaryotes > Animals > other Protostomes > Mollusks)
Derived from the reference map by orthology, which does not show that the pathway is active here.
Class: Metabolism > Carbohydrate metabolism

Photorespiration (module M00532, partly present)
Step 1: D-Ribulose 1,5-bisphosphate => 2-Phosphoglycolate + 3-Phospho-D-glycerate. Reaction R03140. No gene is listed for this step.
Step 2: 2-Phosphoglycolate => Glycolate. 2-Phosphoglycolate + H2O <=> Glycolate + Orthophosphate (R01334, EC 3.1.3.18). Catalysed by phosphoglycolate phosphatase: 123536899.
Step 3: Glycolate + Oxygen <=> Glyoxylate + Hydrogen peroxide. Reaction R00475. No gene is listed for this step.
Step 4: Hydrogen peroxide => Oxygen. 2 Hydrogen peroxide <=> Oxygen + 2 H2O (R00009, EC 1.11.1.6). Catalysed by catalase: 123552261.
Step 5: From the product of step 3: Glyoxylate + L-Glutamate => 2-Oxoglutarate + Glycine. Glycine + 2-Oxoglutarate <=> Glyoxylate + L-Glutamate (R00372, EC 2.6.1.44). Catalysed by alanine-glyoxylate transaminase / (R)-3-amino-2-methylpropionate-pyruvate transaminase: 123549505; alanine-glyoxylate transaminase / serine-glyoxylate transaminase / serine-pyruvate transaminase: 123538488.
* Alternative to step 5: Glyoxylate => Glycine. L-Alanine + Glyoxylate <=> Pyruvate + Glycine (R00369, EC 2.6.1.44). Catalysed by alanine-glyoxylate transaminase / (R)-3-amino-2-methylpropionate-pyruvate transaminase: 123549505; alanine-glyoxylate transaminase / serine-glyoxylate transaminase / serine-pyruvate transaminase: 123538488.
Step 6: Glycine => L-Serine. 5,10-Methylenetetrahydrofolate + Glycine + H2O <=> Tetrahydrofolate + L-Serine (R00945, EC 2.1.2.1). Catalysed by glycine hydroxymethyltransferase: 123559943, 123564262.
Step 7: L-Serine + Glyoxylate <=> Hydroxypyruvate + Glycine (R00588, EC 2.6.1.45). Catalysed by alanine-glyoxylate transaminase / serine-glyoxylate transaminase / serine-pyruvate transaminase: 123538488.
Step 8: Hydroxypyruvate => D-Glycerate. D-Glycerate + NAD+ <=> Hydroxypyruvate + NADH + H+ (R01388, EC 1.1.1.81). Catalysed by glyoxylate/hydroxypyruvate reductase: 123523021, 123526208, 123526209, 123527469, 123537964, 123538614, 123549984, 123556841, 123558282, 123560368, 128548475, 128548477. Alternatively: D-Glycerate + NADP+ <=> Hydroxypyruvate + NADPH + H+ (R01392, EC 1.1.1.79, 1.1.1.81). Catalysed by glyoxylate/hydroxypyruvate reductase: 123523021, 123526208, 123526209, 123527469, 123537964, 123538614, 123549984, 123556841, 123558282, 123560368, 128548475, 128548477.
Step 9: D-Glycerate => 3-Phospho-D-glycerate. Reaction R01514. No gene is listed for this step.
Step 10: From the product of step 7: Glycine => Ammonia. Glycine + Tetrahydrofolate + NAD+ <=> 5,10-Methylenetetrahydrofolate + Ammonia + CO2 + NADH + H+ (R01221, EC 1.4.1.27). Catalysed by glycine cleavage system P protein (glycine dehydrogenase): 123525151; dihydrolipoyl dehydrogenase: 128547958; glycine cleavage system T protein (aminomethyltransferase): 123528918; glycine cleavage system H protein: 123549326.

Glyoxylate cycle (module M00012, partly present)
Step 1: Acetyl-CoA + Oxaloacetate <=> Citrate. Citrate + CoA <=> Acetyl-CoA + H2O + Oxaloacetate (R00351, EC 2.3.3.1). Catalysed by citrate synthase: 123531507.
Step 2: Citrate <=> cis-Aconitate. Citrate <=> cis-Aconitate + H2O (R01325, EC 4.2.1.3). Catalysed by aconitate hydratase: 123542761.
Step 3: cis-Aconitate <=> Isocitrate. Isocitrate <=> cis-Aconitate + H2O (R01900, EC 4.2.1.3). Catalysed by aconitate hydratase: 123542761.
Step 4: Isocitrate => Glyoxylate. Reaction R00479. No gene is listed for this step.
Step 5: Acetyl-CoA + Glyoxylate => (S)-Malate. Reaction R00472 or R00473 then R10612. No gene is listed for this step.
Step 6: (S)-Malate <=> Oxaloacetate. (S)-Malate + NAD+ <=> Oxaloacetate + NADH + H+ (R00342, EC 1.1.1.37). Catalysed by malate dehydrogenase: 123533293; malate dehydrogenase: 128547285.

Propanoyl-CoA metabolism, propanoyl-CoA => succinyl-CoA (module M00741, partly present)
Step 1: Propanoyl-CoA => (S)-Methylmalonyl-CoA. ATP + Propanoyl-CoA + HCO3- <=> ADP + Orthophosphate + (S)-Methylmalonyl-CoA (R01859, EC 6.4.1.3). Catalysed by propionyl-CoA carboxylase alpha subunit: 123554587; propionyl-CoA carboxylase beta subunit: 123554473.
Step 2: (S)-Methylmalonyl-CoA => (R)-Methylmalonyl-CoA. (R)-Methylmalonyl-CoA <=> (S)-Methylmalonyl-CoA (R02765, EC 5.1.99.1). Catalysed by methylmalonyl-CoA/ethylmalonyl-CoA epimerase: 123522969.
Step 3: (R)-Methylmalonyl-CoA => Succinyl-CoA. Reaction R00833. No gene is listed for this step.

Further reactions
* Acetyl-CoA => Acetoacetyl-CoA. 2 Acetyl-CoA <=> CoA + Acetoacetyl-CoA (R00238, EC 2.3.1.9). Catalysed by acetyl-CoA C-acetyltransferase: 123551382, 123552205, 123552230, 128551464.
* (2S)-Ethylmalonyl-CoA <=> (2R)-Ethylmalonyl-CoA (R09979, EC 5.1.99.1). Catalysed by methylmalonyl-CoA/ethylmalonyl-CoA epimerase: 123522969.
* Glycolate <=> Glyoxylate. Glycolate + NADP+ <=> Glyoxylate + NADPH + H+ (R00465, EC 1.1.1.79). Catalysed by glyoxylate/hydroxypyruvate reductase: 123523021, 123526208, 123526209, 123527469, 123537964, 123538614, 123549984, 123556841, 123558282, 123560368, 128548475, 128548477.
* L-Glutamate => L-Glutamine. ATP + L-Glutamate + Ammonia <=> ADP + Orthophosphate + L-Glutamine (R00253, EC 6.3.1.2). Catalysed by glutamine synthetase: 123523573, 123523574, 123526525, 123547687, 123547698, 123547717, 123547728, 123562613.
* Hydroxypyruvate <=> 2-Hydroxy-3-oxopropanoate (R01394, EC 5.3.1.22). Catalysed by hydroxypyruvate isomerase: 123525356.
* D-Glycerate => 2-Phospho-D-glycerate. D-Glycerate + ATP <=> 2-Phospho-D-glycerate + ADP (R08572, EC 2.7.1.165). Catalysed by glycerate 2-kinase: 123530251.
* Acetate => Acetyl-CoA. ATP + Acetate + CoA <=> AMP + Diphosphate + Acetyl-CoA (R00235, EC 6.2.1.1). Catalysed by acetyl-CoA synthetase: 123525885.
* 4-Hydroxy-2-oxoglutarate <=> Pyruvate + Glyoxylate (R00470, EC 4.1.3.16). Catalysed by 4-hydroxy-2-oxoglutarate aldolase: 123547812.
* N-Formylderivatives => Formate. L-Formylkynurenine + H2O <=> Formate + L-Kynurenine (R01959, EC 3.5.1.9). Catalysed by arylformamidase: 123550798.

Modules complete in this genome
* Glycine cleavage system (M00621)
